Glycerophospholipid metabolism in Actinomycetospora succinea

Class: Membrane lipid metabolism. Proteins placed by automatic annotation (unreviewed entries).

Member: glycerol-3-phosphate dehydrogenase [NAD(P)(+)] (EC 1.1.1.94); glycerol-3-phosphate dehydrogenase (NAD(+)) (EC 1.1.1.8). Genes: gpsA (EV188_101764, A0A4R6VNQ3)
  sn-glycerol 3-phosphate + NAD(+) = dihydroxyacetone phosphate + NADH + H(+) [RHEA:11092]
  sn-glycerol 3-phosphate + NADP(+) = dihydroxyacetone phosphate + NADPH + H(+) [RHEA:11096]
